A KEGG organism pathway
Organism: Devosia oryziradicis (Prokaryotes > Bacteria > Alphaproteobacteria > Devosia)
Derived from the reference map by orthology, which does not show that the pathway is active here.

Genes
  JI749_00645: epoxide hydrolase [K21159]
  JI749_09535: epoxide hydrolase [K21159]

The pathway described above: Biosynthesis of enediyne antibiotics - Devosia oryziradicis
KEGG pathway doy01059
Class: Metabolism > Metabolism of terpenoids and polyketides
